Organism: Natronoglycomyces albus DSM 106290, genome GCF_016925535.1 (Actinomycetota); 17 of 20 orthologous groups of one pathway present.

- PurF, Glutamine phosphoribosylpyrophosphate amidotransferase (COG0034; EC 2.4.2.14): JQS30_RS16400 (WP_246497960.1, 501 aa)
- PurD, Phosphoribosylamine-glycine ligase (COG0151; EC 6.3.4.13): JQS30_RS16510 (WP_213171331.1, 406 aa)
- PurN, Folate-dependent phosphoribosylglycinamide formyltransferase (COG0299; EC 2.1.2.2): JQS30_RS13595 (WP_213170784.1, 204 aa)
- PurU, Formyltetrahydrofolate hydrolase (COG0788; EC 3.5.1.10): JQS30_RS04815 (WP_213172243.1, 281 aa)
- PurL1, Phosphoribosylformylglycinamidine (FGAM) synthase, synthetase domain (COG0046; EC 6.3.5.3): JQS30_RS16490 (WP_213171327.1, 804 aa)
- PurL2, Phosphoribosylformylglycinamidine (FGAM) synthase, glutamine amidotransferase domain (COG0047; EC 6.3.5.3): JQS30_RS16495 (WP_213171328.1, 234 aa)
- PurS, Phosphoribosylformylglycinamidine (FGAM) synthase, PurS subunit (COG1828; EC 6.3.5.3): JQS30_RS16500 (WP_213171329.1, 90 aa)
- PurM, Phosphoribosylaminoimidazole (AIR) synthetase (COG0150; EC 6.3.3.1): JQS30_RS16395 (WP_213171309.1, 362 aa)
- PurK, Phosphoribosylaminoimidazole carboxylase (NCAIR synthetase) (COG0026; EC 6.3.4.18): JQS30_RS13030 (WP_213170681.1, 388 aa)
- PurE, Phosphoribosylcarboxyaminoimidazole (NCAIR) mutase (COG0041; EC 5.4.99.18): JQS30_RS13025 (WP_213170680.1, 176 aa)
- PurC, Phosphoribosylaminoimidazole-succinocarboxamide (SAICAR) synthase (COG0152; EC 6.3.2.6): JQS30_RS10410 (WP_213170217.1, 277 aa)
- PurB, Adenylosuccinate lyase (COG0015; EC 4.3.2.2): JQS30_RS16505 (WP_246497962.1, 472 aa)
- PurH, Phosphoribosylaminoimidazolecarboxamide formyltransferase (AICAR transformylase) (COG0138; EC 2.1.2.3): JQS30_RS13590 (WP_213170783.1, 519 aa)
- PurA, Adenylosuccinate synthase (COG0104; EC 6.3.4.4): JQS30_RS16340 (WP_213171299.1, 428 aa)
- GuaB, IMP dehydrogenase/GMP reductase (COG0516; EC 1.1.1.205): JQS30_RS03755 (WP_213172060.1, 497 aa), JQS30_RS13440 (WP_213170755.1, 522 aa), JQS30_RS14750 (WP_213171002.1, 478 aa)
- GuaA1, GMP synthase, glutamine amidotransferase domain (COG0518; EC 6.3.5.2): JQS30_RS05920 (WP_213172447.1, 232 aa), JQS30_RS13420 (WP_213170751.1, 514 aa)
- GuaA2, GMP synthase, PP-ATPase domain/subunit (COG0519; EC 6.3.5.2): JQS30_RS13420 (WP_213170751.1, 514 aa)
Not found in this genome: PurT (COG0027), PurP (COG1759), PurO (COG3363)

Pathway or system: Purine biosynthesis.
